# RNA biosynthesis > DNA-dependent RNA polymerase (Pol) complexes > Pol II catalytic subunits > subunit 2

Organism: Galdieria sulphuraria
Source: MapMan bin assignment (Mercator4 X4, Ensembl Plants 39)

Genes assigned to this bin (1):
- Gasu_49590 (DNA-directed RNA polymerase subunit)

Identifier: 15.1.2.2
Parent bin: RNA biosynthesis > DNA-dependent RNA polymerase (Pol) complexes > Pol II catalytic subunits
